A KEGG organism pathway
Organism: Azospirillum brasilense Az39 (Prokaryotes > Bacteria > Alphaproteobacteria > Azospirillum)
Derived from the reference map by orthology, which does not show that the pathway is active here.

Reaction sequence 1
Step 1: alpha-D-Glucose => alpha-D-Glucose 6-phosphate. ATP + alpha-D-Glucose <=> ADP + alpha-D-Glucose 6-phosphate (R01786, EC 2.7.1.2). Catalysed by glucokinase: ABAZ39_10170.
Step 2: alpha-D-Glucose 6-phosphate <=> D-Fructose 6-phosphate (R13199, EC 5.3.1.9). Catalysed by glucose-6-phosphate isomerase: pgi (ABAZ39_10535).
Step 3: D-Fructose 6-phosphate => D-Fructose 1,6-bisphosphate. ATP + D-Fructose 6-phosphate <=> ADP + D-Fructose 1,6-bisphosphate (R00756, EC 2.7.1.11). Catalysed by ATP-dependent phosphofructokinase / diphosphate-dependent phosphofructokinase: ABAZ39_09380.
Step 4: D-Fructose 1,6-bisphosphate <=> Glycerone phosphate + D-Glyceraldehyde 3-phosphate (R01068, EC 4.1.2.13). Catalysed by fructose-bisphosphate aldolase, class II: ABAZ39_31215; fructose-bisphosphate aldolase, class I: ABAZ39_04705.
Step 5: Glycerone phosphate <=> D-Glyceraldehyde 3-phosphate. D-Glyceraldehyde 3-phosphate <=> Glycerone phosphate (R01015, EC 5.3.1.1). Catalysed by triosephosphate isomerase (TIM): ABAZ39_08060.
Step 6: D-Glyceraldehyde 3-phosphate <=> 3-Phospho-D-glyceroyl phosphate. D-Glyceraldehyde 3-phosphate + Orthophosphate + NAD+ <=> 3-Phospho-D-glyceroyl phosphate + NADH + H+ (R01061, EC 1.2.1.12). Catalysed by glyceraldehyde 3-phosphate dehydrogenase (phosphorylating): gapA (ABAZ39_04725), gapA (ABAZ39_30830).
Step 7: 3-Phospho-D-glyceroyl phosphate <=> 3-Phospho-D-glycerate. ATP + 3-Phospho-D-glycerate <=> ADP + 3-Phospho-D-glyceroyl phosphate (R01512, EC 2.7.2.3). Catalysed by phosphoglycerate kinase: pgk (ABAZ39_01990).
Step 8: 3-Phospho-D-glycerate <=> 2-Phospho-D-glycerate. 2-Phospho-D-glycerate <=> 3-Phospho-D-glycerate (R01518, EC 5.4.2.11, 5.4.2.12). Catalysed by 2,3-bisphosphoglycerate-dependent phosphoglycerate mutase: gpmA (ABAZ39_20630); 2,3-bisphosphoglycerate-independent phosphoglycerate mutase: ABAZ39_02145.
Step 9: 2-Phospho-D-glycerate <=> Phosphoenolpyruvate. 2-Phospho-D-glycerate <=> Phosphoenolpyruvate + H2O (R00658, EC 4.2.1.11). Catalysed by enolase 1/2/3: eno (ABAZ39_08005), eno (ABAZ39_30785).
Step 10: Phosphoenolpyruvate => Pyruvate. ATP + Pyruvate <=> ADP + Phosphoenolpyruvate (R00200, EC 2.7.1.40). Catalysed by pyruvate kinase: ABAZ39_07540, ABAZ39_08715, ABAZ39_18405, ABAZ39_30740.

Reaction sequence 2
Step 1: Oxaloacetate => Phosphoenolpyruvate. GTP + Oxaloacetate <=> GDP + Phosphoenolpyruvate + CO2 (R00431, EC 4.1.1.32). Catalysed by phosphoenolpyruvate carboxykinase (GTP): ABAZ39_15115. Alternatively: ITP + Oxaloacetate <=> IDP + Phosphoenolpyruvate + CO2 (R00726, EC 4.1.1.32). Catalysed by phosphoenolpyruvate carboxykinase (GTP): ABAZ39_15115.
Step 2: Phosphoenolpyruvate <=> 2-Phospho-D-glycerate. Reaction R00658 (eno), as in step 9 of reaction sequence 1.
Step 3: 2-Phospho-D-glycerate <=> 3-Phospho-D-glycerate. Reaction R01518 (gpmA, ABAZ39_02145), as in step 8 of reaction sequence 1.
Step 4: 3-Phospho-D-glycerate <=> 3-Phospho-D-glyceroyl phosphate. Reaction R01512 (pgk), as in step 7 of reaction sequence 1.
Step 5: 3-Phospho-D-glyceroyl phosphate <=> D-Glyceraldehyde 3-phosphate. Reaction R01061 (gapA), as in step 6 of reaction sequence 1.
Step 6: D-Glyceraldehyde 3-phosphate <=> Glycerone phosphate. Reaction R01015 (ABAZ39_08060), as in step 5 of reaction sequence 1.
Step 7: Glycerone phosphate + D-Glyceraldehyde 3-phosphate <=> D-Fructose 1,6-bisphosphate. Reaction R01068 (ABAZ39_31215, ABAZ39_04705), as in step 4 of reaction sequence 1.
Step 8: D-Fructose 1,6-bisphosphate => D-Fructose 6-phosphate. D-Fructose 1,6-bisphosphate + H2O <=> D-Fructose 6-phosphate + Orthophosphate (R00762, EC 3.1.3.11). Catalysed by fructose-1,6-bisphosphatase II / sedoheptulose-1,7-bisphosphatase: glpX (ABAZ39_07720).

Reaction sequence 3
Step 1: Pyruvate + Thiamin diphosphate => 2-(alpha-Hydroxyethyl)thiamine diphosphate. Pyruvate + Thiamin diphosphate <=> 2-(alpha-Hydroxyethyl)thiamine diphosphate + CO2 (R00014, EC 1.2.4.1). Catalysed by pyruvate dehydrogenase E1 component subunit alpha: ABAZ39_17565; pyruvate dehydrogenase E1 component subunit beta: ABAZ39_17560; pyruvate dehydrogenase E1 component: ABAZ39_26865.
Step 2: 2-(alpha-Hydroxyethyl)thiamine diphosphate + Enzyme N6-(lipoyl)lysine <=> [Dihydrolipoyllysine-residue acetyltransferase] S-acetyldihydrolipoyllysine + Thiamin diphosphate (R03270, EC 1.2.4.1). Catalysed by pyruvate dehydrogenase E1 component subunit alpha: ABAZ39_17565; pyruvate dehydrogenase E1 component subunit beta: ABAZ39_17560; pyruvate dehydrogenase E1 component: ABAZ39_26865.
Step 3: [Dihydrolipoyllysine-residue acetyltransferase] S-acetyldihydrolipoyllysine <=> Acetyl-CoA + Enzyme N6-(dihydrolipoyl)lysine. Acetyl-CoA + Enzyme N6-(dihydrolipoyl)lysine <=> CoA + [Dihydrolipoyllysine-residue acetyltransferase] S-acetyldihydrolipoyllysine (R02569, EC 2.3.1.12). Catalysed by pyruvate dehydrogenase E2 component (dihydrolipoyllysine-residue acetyltransferase): ABAZ39_10670, ABAZ39_17555, ABAZ39_29055.
- Alternative to steps 1-3: Pyruvate => Acetyl-CoA. Pyruvate + CoA + NAD+ <=> Acetyl-CoA + CO2 + NADH + H+ (R00209, EC 1.2.1.104). Catalysed by pyruvate dehydrogenase E1 component subunit alpha: ABAZ39_17565; pyruvate dehydrogenase E1 component subunit beta: ABAZ39_17560; pyruvate dehydrogenase E1 component: ABAZ39_26865; dihydrolipoyl dehydrogenase: ABAZ39_02060, ABAZ39_17550; pyruvate dehydrogenase E2 component (dihydrolipoyllysine-residue acetyltransferase): ABAZ39_10670, ABAZ39_17555, ABAZ39_29055. Alternatively: 2 Reduced ferredoxin + Acetyl-CoA + CO2 + 2 H+ <=> 2 Oxidized ferredoxin + Pyruvate + CoA (R01196, EC 1.2.7.11). Catalysed by 2-oxoglutarate/2-oxoacid ferredoxin oxidoreductase subunit alpha: ABAZ39_13480; 2-oxoglutarate/2-oxoacid ferredoxin oxidoreductase subunit beta: ABAZ39_13485.
Step 4: Enzyme N6-(dihydrolipoyl)lysine <=> Enzyme N6-(lipoyl)lysine. Enzyme N6-(dihydrolipoyl)lysine + NAD+ <=> Enzyme N6-(lipoyl)lysine + NADH + H+ (R07618, EC 1.8.1.4). Catalysed by dihydrolipoyl dehydrogenase: ABAZ39_02060, ABAZ39_17550.

Further reactions
- alpha-D-Glucose <=> beta-D-Glucose (R01602, EC 5.1.3.3). Catalysed by aldose 1-epimerase: ABAZ39_17655, ABAZ39_31640.
- beta-D-Glucose => beta-D-Glucose 6-phosphate. ATP + beta-D-Glucose <=> ADP + beta-D-Glucose 6-phosphate (R01600, EC 2.7.1.2). Catalysed by glucokinase: ABAZ39_10170.
- alpha-D-Glucose 6-phosphate <=> beta-D-Glucose 6-phosphate (R02739, EC 5.3.1.9). Catalysed by glucose-6-phosphate isomerase: pgi.
- alpha-D-Glucose 6-phosphate <=> beta-D-Fructose 6-phosphate (R02740, EC 5.3.1.9). Catalysed by glucose-6-phosphate isomerase: pgi.
- D-Fructose 6-phosphate <=> D-Fructose 1,6-bisphosphate. Diphosphate + D-Fructose 6-phosphate <=> Orthophosphate + D-Fructose 1,6-bisphosphate (R00764, EC 2.7.1.90). Catalysed by ATP-dependent phosphofructokinase / diphosphate-dependent phosphofructokinase: ABAZ39_09380.
- Pyruvate <=> Phosphoenolpyruvate. ATP + Pyruvate + Orthophosphate <=> AMP + Phosphoenolpyruvate + Diphosphate (R00206, EC 2.7.9.1). Catalysed by pyruvate, orthophosphate dikinase: ABAZ39_07530, ABAZ39_31500.
- Acetate => Acetyl-CoA. ATP + Acetate + CoA <=> AMP + Diphosphate + Acetyl-CoA (R00235, EC 6.2.1.1). Catalysed by acetyl-CoA synthetase: ABAZ39_12800, ABAZ39_20310, ABAZ39_24685.
- Acetaldehyde <=> Acetate. Acetaldehyde + NAD+ + H2O <=> Acetate + NADH + H+ (R00710, EC 1.2.1.3). Catalysed by aldehyde dehydrogenase (NAD+): ABAZ39_24645, ABAZ39_25770, ABAZ39_26155, ABAZ39_31365.
- Acetaldehyde <=> Acetate. Acetaldehyde + NADP+ + H2O <=> Acetate + NADPH + H+ (R00711, EC 1.2.1.-). Catalysed by aldehyde dehydrogenase: ABAZ39_11315.
- (S)-Lactate <=> Pyruvate. (S)-Lactate + NAD+ <=> Pyruvate + NADH + H+ (R00703, EC 1.1.1.27). Catalysed by L-lactate dehydrogenase: ABAZ39_14535.
- Ethanol <=> Acetaldehyde. Ethanol + NAD+ <=> Acetaldehyde + NADH + H+ (R00754, EC 1.1.1.1). Catalysed by S-(hydroxymethyl)glutathione dehydrogenase / alcohol dehydrogenase: ABAZ39_22405; acetaldehyde dehydrogenase / alcohol dehydrogenase: ABAZ39_32640; alcohol dehydrogenase, propanol-preferring: ABAZ39_11655.
- D-Glucose 1-phosphate <=> alpha-D-Glucose 6-phosphate (R00959, EC 5.4.2.2). Catalysed by phosphoglucomutase: ABAZ39_00825.
- Ethanol <=> Acetaldehyde. Ethanol + 2 Ferricytochrome c <=> 2 Ferrocytochrome c + Acetaldehyde + 2 H+ (R05198, EC 1.1.2.8). Catalysed by alcohol dehydrogenase (cytochrome c): ABAZ39_02360, ABAZ39_29210.

The pathway described above: Glycolysis / Gluconeogenesis - Azospirillum brasilense Az39
KEGG pathway abq00010
Class: Metabolism > Carbohydrate metabolism

Glycolysis is the process of converting glucose into pyruvate and generating small amounts of ATP (energy) and NADH (reducing power). It is a central pathway that produces important precursor metabolites: six-carbon compounds of glucose-6P and fructose-6P and three-carbon compounds of glycerone-P, glyceraldehyde-3P, glycerate-3P, phosphoenolpyruvate, and pyruvate. Acetyl-CoA, another important precursor metabolite, is produced by oxidative decarboxylation of pyruvate. When the enzyme genes of this pathway are examined in completely sequenced genomes, the reaction steps of three-carbon compounds from glycerone-P to pyruvate form a conserved core module, which is found in almost all organisms and which sometimes contains operon structures in bacterial genomes. Gluconeogenesis is a synthesis pathway of glucose from noncarbohydrate precursors. It is essentially a reversal of glycolysis with minor variations of alternative paths.

Modules complete in this genome
- Glycolysis, core module involving three-carbon compounds (M00002)
- Gluconeogenesis, oxaloacetate => fructose-6P (M00003)
- Glycolysis (Embden-Meyerhof pathway), glucose => pyruvate (M00001)
- Pyruvate oxidation, pyruvate => acetyl-CoA (M00307)
